Organism: Mycobacterium lepromatosis. Proteins placed by automatic annotation (unreviewed entries).

Member: 3-hydroxyacyl-CoA dehydrogenase (EC 1.1.1.35). Genes: fadB (MLPM_2161, A0A0F4EQ72)
  a (3S)-3-hydroxyacyl-CoA + NAD(+) = a 3-oxoacyl-CoA + NADH + H(+) [RHEA:22432]
Other members. Genes: echA1 (MLPM_0120, A0A0F4ESR5)

Pathway: fatty acid beta-oxidation (lipid metabolism) in Mycobacterium lepromatosis.
